DTDP-L-rhamnose biosynthesis in Blautia liquoris

Class: Carbohydrate biosynthesis. Proteins placed by automatic annotation (unreviewed entries).

Member: dTDP-4-dehydrorhamnose 3,5-epimerase (EC 5.1.3.13). Genes: rfbC (INP51_03795, A0A7M2RID5)
  dTDP-4-dehydro-6-deoxy-alpha-D-glucose = dTDP-4-dehydro-beta-L-rhamnose [RHEA:16969]
Other members. Genes: INP51_01165 (A0A7M2RHA0), rfbD (INP51_03860, A0A7M2RID4)
